# Chlorocyclohexane and chlorobenzene degradation - Leucobacter allii
KEGG pathway lall00361
Organism: Leucobacter allii (Prokaryotes > Bacteria > Actinomycetota > Leucobacter)
Derived from the reference map by orthology, which does not show that the pathway is active here.
Class: Metabolism > Xenobiotics biodegradation and metabolism

Reactions:
  2,5-Dichloro-carboxymethylenebut-2-en-4-olide => 2,5-Dichloro-4-oxohex-2-enedioate. 2,5-Dichloro-carboxymethylenebut-2-en-4-olide + H2O <=> 2,5-Dichloro-4-oxohex-2-enedioate (R06835, EC 3.1.1.45). Catalysed by carboxymethylenebutenolidase: MUN78_11890.
  cis-2-Chloro-4-carboxymethylenebut-2-en-1,4-olide => 2-Chloromaleylacetate. cis-2-Chloro-4-carboxymethylenebut-2-en-1,4-olide + H2O <=> 2-Chloromaleylacetate (R05511, EC 3.1.1.45). Catalysed by carboxymethylenebutenolidase: MUN78_11890.
  trans-4-Carboxymethylenebut-2-en-4-olide => 2-Maleylacetate. trans-4-Carboxymethylenebut-2-en-4-olide + H2O <=> 2-Maleylacetate (R06838, EC 3.1.1.45). Catalysed by carboxymethylenebutenolidase: MUN78_11890.
  cis-4-Carboxymethylenebut-2-en-4-olide => 2-Maleylacetate. cis-4-Carboxymethylenebut-2-en-4-olide + H2O <=> 2-Maleylacetate (R03893, EC 3.1.1.45). Catalysed by carboxymethylenebutenolidase: MUN78_11890.
  Protoanemonin => cis-Acetylacrylate. Protoanemonin + H2O <=> cis-Acetylacrylate (R05510, EC 3.1.1.45). Catalysed by carboxymethylenebutenolidase: MUN78_11890.
  4-Chlorocatechol => 5-Chloro-2-hydroxymuconic semialdehyde. 4-Chlorocatechol + Oxygen <=> 5-Chloro-2-hydroxymuconic semialdehyde (R05406, EC 1.13.11.2). Catalysed by catechol 2,3-dioxygenase: MUN78_00860.
  2,3,5-Trichlorodienelactone => 2,3,5-Trichloromaleylacetate. 2,3,5-Trichlorodienelactone + H2O <=> 2,3,5-Trichloromaleylacetate (R09136, EC 3.1.1.45). Catalysed by carboxymethylenebutenolidase: MUN78_11890.
